DUMP biosynthesis in Nocardioides albidus

Class: Pyrimidine metabolism. Proteins placed by automatic annotation (unreviewed entries).

Sub-pathway: dUMP from dCTP
Step 1 of 1: dCTP deaminase (dUMP-forming) (EC 3.5.4.30). Genes: dcd (FHP29_00960, A0A5C4WQA6)
  dCTP + 2 H2O = dUMP + NH4(+) + diphosphate [RHEA:19205]

Sub-pathway: dUMP from dCTP (dUTP route)
Step 2 of 2: dUTP diphosphatase (EC 3.6.1.23). Genes: dut (FHP29_06130, A0A5C4W4Y9)
  dUTP + H2O = dUMP + diphosphate + H(+) [RHEA:10248]
